L-asparagine biosynthesis I

Organism: Prunus persica
Source: PpersicaCyc enzyme list, placed on PMN pathways by enzyme name (computationally predicted pathway/genome database)

Reactions in order:
1. ATP + L-aspartate + L-glutamine + H2O => AMP + diphosphate + L-asparagine + L-glutamate + H+ (EC 6.3.5.4; ASNSYNB-RXN)
   enzyme: L-aspartate:L-glutamine amido-ligase (AMP-forming), encoded by Prupe.1G288300, Prupe.6G054800, Prupe.6G186800

Genes (3): Prupe.1G288300, Prupe.6G054800, Prupe.6G186800

Identifier: ASPARAGINE-BIOSYNTHESIS
Pathway class: L-asparagine Biosynthesis
Part of: superpathway of L-asparagine biosynthesis
Linked pathways: L-aspartate -> L-aspartate biosynthesis
Evidence in the reference record: experimental

Summary (from the reference record of this pathway):
In addition to be a building block for protein synthesis, asparagine, along with glutamate, glutamine, and aspartate are used to transport nitrogen through out the plant, and they represent 70% total free amino acids in Arabidopsis. Nitrogen is first assimilated from the soil into glutamine and glutamate via glutamine synthetase and glutamate synthase, and later into aspartate and asparagine via aspartate aminotransferase and asparagine synthetase. There are six genes in Arabidopsis that encode aspartate aminotransferase, two for the cytosolic isoform (ASP2 and ASP4), two (ASP5 and AtAAT) for the chloroplast, one (ASP1) for mitochondrial, and one (ASP3) for peroxisomal. ASP2 encodes the major cytosolic isoform. It is responsible for synthesizing the bulk of aspartate in the light, which supplies the precursor for asparagine synthesis in the dark[PMID 12068109]. The chloroplast, mitochondrial and peroxisomal isoforms, along with malate dehydrogenase, are predicted to be involved in shuttling reducing powers (NADH) between subcellular compartments via the malate-aspartate shuttle[PMID 16623902]. There are three genes in Arabidopsis encoding asparagine synthetase. ASN1 and ASN2 are the predominantly expressed genes, and they are mainly detected in the shoots. ASN1 is indicated to be involved in asparagine synthesis in the dark, for nitrogen storage and transport. ASN2 is predicted to be involved in asparagine synthesis in the light, for protein biosynthesis, or for ammonia detoxification under ammonia rich conditions[PMID 9881155].
